EMBL GEMs Sodalis praecaptivus HS1: Transport, Outer Membrane Porin (part 1 of 2)
Organism: Sodalis praecaptivus HS1
263 reactions and 8 genes.
The model file names no subsystems; reactions are grouped by the subsystem or pathway that their identifiers have in BiGG, VMH, KEGG or MetaCyc, so a group may be only a fragment of its pathway.

1. (R)-Propane-1,2-diol transport via diffusion (extracellular to periplasm) (12PPDRtex)
   (R)-Propane-1,2-diol [extracellular space] ⇌ (R)-Propane-1,2-diol [periplasm]
   Genes: WP_025421567.1 or WP_025422788.1

2. (S)-Propane-1,2-diol transport via diffusion (extracellular to periplasm) (12PPDStex)
   (S)-Propane-1,2-diol [extracellular space] ⇌ (S)-Propane-1,2-diol [periplasm]
   Genes: WP_025421567.1 or WP_025422788.1

3. 23cAMP transport via diffusion (extracellular to periplasm) (23CAMPtex)
   2',3'-Cyclic AMP [extracellular space] ⇌ 2',3'-Cyclic AMP [periplasm]
   Genes: WP_025421567.1 or WP_025422788.1

4. 23cCMP transport via diffusion (extracellular to periplasm) (23CCMPtex)
   2',3'-Cyclic CMP [extracellular space] ⇌ 2',3'-Cyclic CMP [periplasm]
   Genes: WP_025421567.1 or WP_025422788.1

5. 23cGMP transport via diffusion (extracellular to periplasm) (23CGMPtex)
   2',3'-Cyclic GMP [extracellular space] ⇌ 2',3'-Cyclic GMP [periplasm]
   Genes: WP_025421567.1 or WP_025422788.1

6. 23cUMP transport via diffusion (extracellular to periplasm) (23CUMPtex)
   2',3'-Cyclic UMP [extracellular space] ⇌ 2',3'-Cyclic UMP [periplasm]
   Genes: WP_025421567.1 or WP_025422788.1

7. Meso-2,6-Diaminoheptanedioate transport via diffusion (extracellular to periplasm) (26DAHtex)
   Meso-2,6-Diaminoheptanedioate [extracellular space] ⇌ Meso-2,6-Diaminoheptanedioate [periplasm]
   Genes: WP_025421567.1 or WP_025422788.1

8. Dihydroxyphenylacetaldehyde transport via diffusion (extracellular to periplasm) (34dhpactex)
   3,4-Dihydroxyphenylacetaldehyde [extracellular space] ⇌ 3,4-Dihydroxyphenylacetaldehyde [periplasm]
   Genes: WP_025421567.1 or WP_025422788.1

9. 3AMP transport via diffusion (extracellular to periplasm) (3AMPtex)
   3'-AMP [extracellular space] ⇌ 3'-AMP [periplasm]
   Genes: WP_025421567.1 or WP_025422788.1

10. 3CMP transport via diffusion (extracellular to periplasm) (3CMPtex)
   3'-cmp [extracellular space] ⇌ 3'-cmp [periplasm]
   Genes: WP_025421567.1 or WP_025422788.1

11. 3GMP transport via diffusion (extracellular to periplasm) (3GMPtex)
   3'-GMP [extracellular space] ⇌ 3'-GMP [periplasm]
   Genes: WP_025421567.1 or WP_025422788.1

12. 3 hydroxyphenylacetic acid transport via diffusion extracellular to periplasm (3hoxpactex)
   3 Hydroxyphenylacetic acid [extracellular space] ⇌ 3 Hydroxyphenylacetic acid [periplasm]
   Genes: WP_025422200.1 or WP_025422788.1 or WP_025423187.1

13. 3-hydroxypropionate transport via diffusion (extracellular to periplasm) (3HPPtex)
   3-Hydroxypropanoate [extracellular space] ⇌ 3-Hydroxypropanoate [periplasm]
   Genes: WP_025422788.1

14. LalaDgluMdap (tripeptide) transport via diffusion (extracellular to periplasm) (3PEPTtex)
   L-alanine-D-glutamate-meso-2,6-diaminoheptanedioate [extracellular space] ⇌ L-alanine-D-glutamate-meso-2,6-diaminoheptanedioate [periplasm]
   Genes: WP_025421567.1 or WP_025422788.1

15. 3UMP transport via diffusion (extracellular to periplasm) (3UMPtex)
   3'-UMP [extracellular space] ⇌ 3'-UMP [periplasm]
   Genes: WP_025421567.1 or WP_025422788.1

16. 4-hydroxyphenylacetaldehyde transport via diffusion (extracellular to periplasm) (4HOXPACDtex)
   4-Hydroxyphenylacetaldehyde [extracellular space] ⇌ 4-Hydroxyphenylacetaldehyde [periplasm]
   Genes: WP_025421567.1 or WP_025422788.1

17. LalaDgluMdapDala (pentapeptide) transport via diffusion (extracellular to periplasm) (4PEPTtex)
   L-alanine-D-glutamate-meso-2,6-diaminoheptanedioate-D-alanine [extracellular space] ⇌ L-alanine-D-glutamate-meso-2,6-diaminoheptanedioate-D-alanine [periplasm]
   Genes: WP_025421567.1 or WP_025422788.1

18. 5-Dehydro-D-gluconate transport via diffusion (extracellular to periplasm) (5DGLCNtex)
   5-Dehydro-D-gluconate [extracellular space] ⇌ 5-Dehydro-D-gluconate [periplasm]
   Genes: WP_025421567.1 or WP_025422788.1

19. 5-Methylthio-D-ribose transport via proton diffusion (extracellular to periplasm) (5MTRtex)
   5-Methylthio-D-ribose [extracellular space] ⇌ 5-Methylthio-D-ribose [periplasm]
   Genes: WP_025422788.1

20. 4-aminobutyrate transport via diffusion (extracellular to periplasm) (ABUTtex)
   4-Aminobutanoate [extracellular space] ⇌ 4-Aminobutanoate [periplasm]
   Genes: WP_025421567.1 or WP_025422788.1

21. Acetoacetate transport via diffusion (extracellular to periplasm) (ACACtex)
   Acetoacetate [extracellular space] ⇌ Acetoacetate [periplasm]
   Genes: WP_025421567.1 or WP_025422788.1

22. Acetaldehyde transport via diffusion (extracellular to periplasm) (ACALDtex)
   Acetaldehyde [extracellular space] ⇌ Acetaldehyde [periplasm]
   Genes: WP_025421567.1 or WP_025422788.1

23. N-acetyl-D-galactosamine 1-phosphate transport via diffusion (extracellular to periplasm) (ACGAL1Ptex)
   N-Acetyl-D-galactosamine 1-phosphate [extracellular space] ⇌ N-Acetyl-D-galactosamine 1-phosphate [periplasm]
   Genes: WP_025421567.1 or WP_025422788.1

24. N-acetyl-D-galactosamine transport via diffusion (extracellular to periplasm) (ACGALtex)
   N-Acetyl-D-galactosamine [extracellular space] ⇌ N-Acetyl-D-galactosamine [periplasm]
   Genes: WP_025421567.1 or WP_025422788.1

25. N-acetyl-D-glucosamine 1-phosphate transport via diffusion (extracellular to periplasm) (ACGAM1Ptex)
   N-Acetyl-D-glucosamine 1-phosphate [extracellular space] ⇌ N-Acetyl-D-glucosamine 1-phosphate [periplasm]
   Genes: WP_025421567.1 or WP_025422788.1

26. N-Acetyl-D-glucosamine transport via diffusion (extracellular to periplasm) (ACGAtex)
   N-Acetyl-D-glucosamine [extracellular space] ⇌ N-Acetyl-D-glucosamine [periplasm]
   Genes: WP_025421567.1 or WP_025422788.1

27. N-acetyl-D-mannosamine transport via diffusion (extracellular to periplasm) (ACMANAtex)
   N-Acetyl-D-mannosamine [extracellular space] ⇌ N-Acetyl-D-mannosamine [periplasm]
   Genes: WP_025421567.1 or WP_025422788.1

28. N-acetylmuramate transport via diffusion (extracellular to periplasm) (ACMUMtex)
   N-Acetylmuramate [extracellular space] → N-Acetylmuramate [periplasm]
   Genes: WP_025421567.1 or WP_025422788.1

29. O-Acetyl-L-serine transport via diffusion (extracellular to periplasm) (ACSERtex)
   O-Acetyl-L-serine [extracellular space] ⇌ O-Acetyl-L-serine [periplasm]
   Genes: WP_025421567.1 or WP_025422788.1

30. Acetate transport via diffusion (extracellular to periplasm) (ACtex)
   Acetate [extracellular space] ⇌ Acetate [periplasm]
   Genes: WP_025421567.1 or WP_025422788.1

31. Adenine transport via diffusion (extracellular to periplasm) (ADEtex)
   Adenine [extracellular space] ⇌ Adenine [periplasm]
   Genes: WP_025421567.1 or WP_025422788.1

32. Agmatine transport via diffusion (extracellular to periplasm) (AGMtex)
   Agmatine [extracellular space] ⇌ Agmatine [periplasm]
   Genes: WP_025421567.1 or WP_025422788.1

33. Alpha-ketoglutarate transport via diffusion (extracellular to periplasm) (AKGtex)
   2-Oxoglutarate [extracellular space] ⇌ 2-Oxoglutarate [periplasm]
   Genes: WP_025421567.1 or WP_025422788.1

34. D-alanyl-D-alanine (DalaDala) transport via diffusion (extracellular to periplasm) (ALAALAtex)
   D-Alanyl-D-alanine [extracellular space] ⇌ D-Alanyl-D-alanine [periplasm]
   Genes: WP_025421567.1 or WP_025422788.1

35. L-alanine transport via diffusion (extracellular to periplasm) (ALAtex)
   L-Alanine [extracellular space] ⇌ L-Alanine [periplasm]
   Genes: WP_025421567.1 or WP_025422788.1

36. Allantoin transport via diffusion (extracellular to periplasm) (ALLTNtex)
   Allantoin [extracellular space] ⇌ Allantoin [periplasm]
   Genes: WP_025421567.1 or WP_025422788.1

37. AMP transport via diffusion (extracellular to periplasm) (AMPtex)
   AMP [extracellular space] ⇌ AMP [periplasm]
   Genes: WP_025421567.1 or WP_025422788.1

38. GlcNAc-anhMurNAc transport via diffusion (extracellular to periplasm) (ANHGMtex)
   N-Acetyl-D-glucosamine(anhydrous)N-Acetylmuramic acid [extracellular space] ⇌ N-Acetyl-D-glucosamine(anhydrous)N-Acetylmuramic acid [periplasm]
   Genes: WP_025421567.1 or WP_025422788.1

39. L-arabinose transport via diffusion (extracellular to periplasm) (ARBtex)
   L-Arabinose [extracellular space] ⇌ L-Arabinose [periplasm]
   Genes: WP_025421567.1 or WP_025422788.1

40. L-arginine transport via diffusion (extracellular to periplasm) (ARGtex)
   L-Arginine [extracellular space] ⇌ L-Arginine [periplasm]
   Genes: WP_025421567.1 or WP_025422788.1

41. L-asparagine transport via diffusion (extracellular to periplasm) (ASNtex)
   L-Asparagine [extracellular space] ⇌ L-Asparagine [periplasm]
   Genes: WP_025421567.1 or WP_025422788.1

42. Arsenite transport via diffusion (extracellular to periplasm) (ASO3tex)
   Arsenite [extracellular space] ⇌ Arsenite [periplasm]
   Genes: WP_025421567.1 or WP_025422788.1

43. L-aspartate transport via diffusion (extracellular to periplasm) (ASPtex)
   L-Aspartate [extracellular space] ⇌ L-Aspartate [periplasm]
   Genes: WP_025421567.1 or WP_025422788.1

44. Beta-alanine transport via diffusion (extracellular to periplasm) (BALAtex)
   Beta-Alanine [extracellular space] ⇌ Beta-Alanine [periplasm]
   Genes: WP_025421567.1 or WP_025422788.1

45. Butanesulfonate transport via diffusion (extracellular to periplasm) (BUTSO3tex)
   Butanesulfonate [extracellular space] ⇌ Butanesulfonate [periplasm]
   Genes: WP_025421567.1 or WP_025422788.1

46. Butyrate transport via diffusion (extracellular to periplasm) (BUTtex)
   Butyrate (n-C4:0) [extracellular space] ⇌ Butyrate (n-C4:0) [periplasm]
   Genes: WP_025421567.1 or WP_025422788.1

47. Calcium (Ca+2) transport via diffusion (extracellular to periplasm) (CA2tex), EC 3.6.3.8
   Calcium [extracellular space] ⇌ Calcium [periplasm]
   Genes: WP_025421567.1 or WP_025422788.1

48. Cadmium (Cd+2) transport via diffusion (extracellular to periplasm) (CD2tex)
   Cadmium [extracellular space] ⇌ Cadmium [periplasm]
   Genes: WP_025421567.1 or WP_025422788.1

49. L-Cysteinylglycine transport via diffusion (extracellular to periplasm) (CGLYtex)
   Cys-Gly [extracellular space] ⇌ Cys-Gly [periplasm]
   Genes: WP_025421567.1 or WP_025422788.1

50. Choline transport via diffusion (extracellular to periplasm) (CHLtex)
   Choline [extracellular space] ⇌ Choline [periplasm]
   Genes: WP_025421567.1 or WP_025422788.1

51. Chitobiose transport via diffusion (extracellular to periplasm) (CHTBStex)
   N,N'-diacetylchitobiose [extracellular space] ⇌ N,N'-diacetylchitobiose [periplasm]
   Genes: WP_025422788.1

52. Citrate transport via diffusion (extracellular to periplasm) (CITtex)
   Citrate [extracellular space] ⇌ Citrate [periplasm]
   Genes: WP_025421567.1 or WP_025422788.1

53. Cellobiose transport transport via diffusion extracellular to periplasm (CLBtex)
   Cellobiose [extracellular space] ⇌ Cellobiose [periplasm]
   Genes: WP_025422200.1 or WP_025422788.1 or WP_025423187.1

54. Cellobiose transport via permease (CLBtpp)
   Cellobiose [periplasm] → Cellobiose [cytosol]

55. Chloride (Cl-1) transport via diffusion (extracellular to periplasm) (CLtex)
   Chloride [extracellular space] ⇌ Chloride [periplasm]
   Genes: WP_025421567.1 or WP_025422788.1

56. CMP transport via diffusion (extracellular to periplasm) (CMPtex)
   CMP [extracellular space] ⇌ CMP [periplasm]
   Genes: WP_025421567.1 or WP_025422788.1

57. Chloramphenicol transport via diffusion (extracellular to periplasm) (CMtex)
   Chloramphenicol [extracellular space] ⇌ Chloramphenicol [periplasm]
   Genes: WP_025422788.1

58. CO2 transport via diffusion (extracellular to periplasm) (CO2tex)
   CO2 [extracellular space] ⇌ CO2 [periplasm]
   Genes: WP_025421567.1 or WP_025422788.1

59. Cobalt (Co+2) transport via diffusion (extracellular to periplasm) (COBALT2tex)
   Co2+ [extracellular space] ⇌ Co2+ [periplasm]
   Genes: WP_025421567.1 or WP_025422788.1

60. L-carnitine transport via diffusion (extracellular to periplasm) (CRNtex)
   L-Carnitine [extracellular space] ⇌ L-Carnitine [periplasm]
   Genes: WP_025421567.1 or WP_025422788.1

61. Cytosine transport via diffusion (extracellular to periplasm) (CSNtex)
   Cytosine [extracellular space] ⇌ Cytosine [periplasm]
   Genes: WP_025421567.1 or WP_025422788.1

62. Copper (Cu+2) transport via diffusion (extracellular to periplasm) (CU2tex)
   Cu2+ [extracellular space] ⇌ Cu2+ [periplasm]
   Genes: WP_025421567.1 or WP_025422788.1

63. Copper (Cu+1) transport via diffusion (extracellular to periplasm) (CUtex)
   Cu+ [extracellular space] ⇌ Cu+ [periplasm]
   Genes: WP_025421567.1 or WP_025422788.1

64. Cyanide transport via diffusion (extracellular to periplasm) (CYANtex)
   Hydrogen cyanide [extracellular space] ⇌ Hydrogen cyanide [periplasm]
   Genes: WP_025421567.1 or WP_025422788.1

65. Cyanate transport via diffusion (extracellular to periplasm) (CYNTtex)
   Cyanate [extracellular space] ⇌ Cyanate [periplasm]
   Genes: WP_025421567.1 or WP_025422788.1

66. D-cysteine transport via diffusion (extracellular to periplasm) (CYSDtex)
   D-Cysteine [extracellular space] ⇌ D-Cysteine [periplasm]
   Genes: WP_025421567.1 or WP_025422788.1

67. L-cysteine transport via diffusion (extracellular to periplasm) (CYStex)
   L-Cysteine [extracellular space] ⇌ L-Cysteine [periplasm]
   Genes: WP_025421567.1 or WP_025422788.1

68. Cytidine transport via diffusion (extracellular to periplasm) (CYTDtex)
   Cytidine [extracellular space] ⇌ Cytidine [periplasm]
   Genes: WP_025421567.1 or WP_025422788.1

69. D-Alanine transport via diffusion (extracellular to periplasm) (DALAtex)
   D-Alanine [extracellular space] ⇌ D-Alanine [periplasm]
   Genes: WP_025421567.1 or WP_025422788.1

70. DAMP transport via diffusion (extracellular to periplasm) (DAMPtex)
   DAMP [extracellular space] ⇌ DAMP [periplasm]
   Genes: WP_025421567.1 or WP_025422788.1

71. 1,5-Diaminopentane transport via diffusion (extracellular to periplasm) (DAPtex)
   1,5-Diaminopentane [extracellular space] ⇌ 1,5-Diaminopentane [periplasm]
   Genes: WP_025421567.1 or WP_025422788.1

72. D-arabinose transport via diffusion (extracellular to periplasm) (DARBtex)
   D Arabinose [extracellular space] ⇌ D Arabinose [periplasm]
   Genes: WP_025422200.1 or WP_025422788.1 or WP_025423187.1

73. Decanoate transport via diffusion (extracellular to periplasm) (DCAtex)
   Decanoate (n-C10:0) [extracellular space] ⇌ Decanoate (n-C10:0) [periplasm]
   Genes: WP_025421567.1 or WP_025422788.1

74. DCMP transport via diffusion (extracellular to periplasm) (DCMPtex)
   DCMP [extracellular space] ⇌ DCMP [periplasm]
   Genes: WP_025421567.1 or WP_025422788.1

75. 2-dehydro-3-deoxy-D-gluconate transport via diffusion (extracellular to periplasm) (DDGLCNtex)
   2-Dehydro-3-deoxy-D-gluconate [extracellular space] ⇌ 2-Dehydro-3-deoxy-D-gluconate [periplasm]
   Genes: WP_025421567.1 or WP_025422788.1

76. DGMP transport via diffusion (extracellular to periplasm) (DGMPtex)
   DGMP [extracellular space] ⇌ DGMP [periplasm]
   Genes: WP_025421567.1 or WP_025422788.1

77. Deoxyguanosine transport via diffusion (extracellular to periplasm) (DGSNtex)
   Deoxyguanosine [extracellular space] ⇌ Deoxyguanosine [periplasm]
   Genes: WP_025421567.1 or WP_025422788.1

78. Dihydroxyacetone transport via diffusion (extracellular to periplasm) (DHAtex)
   Dihydroxyacetone [extracellular space] ⇌ Dihydroxyacetone [periplasm]
   Genes: WP_025421567.1 or WP_025422788.1

79. DIMP transport via diffusion (extracellular to periplasm) (DIMPtex)
   DIMP [extracellular space] ⇌ DIMP [periplasm]
   Genes: WP_025421567.1 or WP_025422788.1

80. Deoxyinosine transport via diffusion (extracellular to periplasm) (DINStex)
   Deoxyinosine [extracellular space] ⇌ Deoxyinosine [periplasm]
   Genes: WP_025421567.1 or WP_025422788.1

81. D-lactate transport via diffusion (extracellular to periplasm) (D_LACtex)
   D-Lactate [extracellular space] ⇌ D-Lactate [periplasm]
   Genes: WP_025421567.1 or WP_025422788.1

82. Dimethyl sulfoxide transport via diffusion (extracellular to periplasm) (DMSOtex)
   Dimethyl sulfoxide [extracellular space] ⇌ Dimethyl sulfoxide [periplasm]
   Genes: WP_025421567.1 or WP_025422788.1

83. Dimethyl sulfide transport via diffusion (extracellular to periplasm) (DMStex)
   Dimethyl sulfide [extracellular space] ⇌ Dimethyl sulfide [periplasm]
   Genes: WP_025421567.1 or WP_025422788.1

84. Dopamine transport via diffusion (extracellular to periplasm) (DOPAtex)
   Dopamine [extracellular space] ⇌ Dopamine [periplasm]
   Genes: WP_025421567.1 or WP_025422788.1

85. Doxorubicin transport via diffusion (extracellular to periplasm) (DOXRBCNtex)
   Doxorubicin [extracellular space] ⇌ Doxorubicin [periplasm]
   Genes: WP_025422788.1

86. Deoxyribose transport via diffusion extracellular to periplasm (DRIBtex)
   Deoxyribose [extracellular space] ⇌ Deoxyribose [periplasm]
   Genes: WP_025423187.1

87. D-serine transport via diffusion (extracellular to periplasm) (DSERtex)
   D-Serine [extracellular space] ⇌ D-Serine [periplasm]
   Genes: WP_025421567.1 or WP_025422788.1

88. DTMP transport via diffusion (extracellular to periplasm) (DTMPtex)
   DTMP [extracellular space] ⇌ DTMP [periplasm]
   Genes: WP_025421567.1 or WP_025422788.1

89. DUMP transport via diffusion (extracellular to periplasm) (DUMPtex)
   DUMP [extracellular space] ⇌ DUMP [periplasm]
   Genes: WP_025421567.1 or WP_025422788.1

90. Ethanolamine transport via diffusion (extracellular) (ETHAtex)
   Ethanolamine [extracellular space] ⇌ Ethanolamine [periplasm]
   Genes: WP_025421567.1 or WP_025422788.1

91. Ethanesulfonate transport via diffusion (extracellular to periplasm) (ETHSO3tex)
   Ethanesulfonate [extracellular space] ⇌ Ethanesulfonate [periplasm]
   Genes: WP_025421567.1 or WP_025422788.1

92. Ethanol transport via diffusion (extracellular to periplasm) (ETOHtex)
   Ethanol [extracellular space] ⇌ Ethanol [periplasm]
   Genes: WP_025421567.1 or WP_025422788.1

93. Fructose 6-phosphate transport via diffusion (extracellular to periplasm) (F6Ptex)
   D-Fructose 6-phosphate [extracellular space] ⇌ D-Fructose 6-phosphate [periplasm]
   Genes: WP_025421567.1 or WP_025422788.1

94. Formaldehyde transport via diffusion (extracellular to periplasm) (FALDtex)
   Formaldehyde [extracellular space] ⇌ Formaldehyde [periplasm]
   Genes: WP_025421567.1 or WP_025422788.1

95. Iron (II) transport via diffusion (extracellular to periplasm) (FE2tex)
   Fe2+ [extracellular space] ⇌ Fe2+ [periplasm]
   Genes: WP_025421567.1 or WP_025422788.1

96. Iron (III) transport via diffusion (extracellular to periplasm) (FE3tex)
   Fe3+ [extracellular space] ⇌ Fe3+ [periplasm]
   Genes: WP_025421567.1 or WP_025422788.1

97. Ferrioxamine B transport via diffusion extracellular to periplasm (FEROXBtex)
   Ferrioxamine-B [extracellular space] ⇌ Ferrioxamine-B [periplasm]

98. Formate transport via diffusion (extracellular to periplasm) (FORtex)
   Formate [extracellular space] ⇌ Formate [periplasm]
   Genes: WP_025421567.1 or WP_025422788.1

99. D-fructose transport via diffusion (extracellular to periplasm) (FRUtex)
   D-Fructose [extracellular space] ⇌ D-Fructose [periplasm]
   Genes: WP_025421567.1 or WP_025422788.1

100. D-fructuronate transport via diffusion (extracellular) (FRUURtex)
   D-Fructuronate [extracellular space] ⇌ D-Fructuronate [periplasm]
   Genes: WP_025421567.1 or WP_025422788.1

101. L-fucose transport via diffusion (extracellular to periplasm) (FUCtex)
   L-Fucose [extracellular space] ⇌ L-Fucose [periplasm]
   Genes: WP_025421567.1 or WP_025422788.1

102. Fumarate transport via diffusion (extracellular to periplasm) (FUMtex)
   Fumarate [extracellular space] ⇌ Fumarate [periplasm]
   Genes: WP_025421567.1 or WP_025422788.1

103. Fusidic acid transport via diffusion (extracellular to periplasm) (FUSAtex)
   Fusidic acid [extracellular space] ⇌ Fusidic acid [periplasm]
   Genes: WP_025422788.1

104. D-glucose 1-phosphate transport via diffusion (G1Ptex)
   D-Glucose 1-phosphate [extracellular space] ⇌ D-Glucose 1-phosphate [periplasm]
   Genes: WP_025421567.1 or WP_025422788.1

105. Glycero-3-phosphocholine transport via diffusion (extracellular to periplasm) (G3PCtex)
   Sn-Glycero-3-phosphocholine [extracellular space] ⇌ Sn-Glycero-3-phosphocholine [periplasm]
   Genes: WP_025421567.1 or WP_025422788.1

106. Glycero-3-phosphoethanolamine transport via diffusion (extracellular to periplasm) (G3PEtex)
   Sn-Glycero-3-phosphoethanolamine [extracellular space] ⇌ Sn-Glycero-3-phosphoethanolamine [periplasm]
   Genes: WP_025421567.1 or WP_025422788.1

107. Glycerophoglycerol transport via diffusion (extracellular to periplasm) (G3PGtex)
   Glycerophosphoglycerol [extracellular space] ⇌ Glycerophosphoglycerol [periplasm]
   Genes: WP_025421567.1 or WP_025422788.1

108. Glycero-3-phospho-1-inositol transport via diffusion (extracellular to periplasm) (G3PItex)
   Sn-Glycero-3-phospho-1-inositol [extracellular space] ⇌ Sn-Glycero-3-phospho-1-inositol [periplasm]
   Genes: WP_025421567.1 or WP_025422788.1

109. Glycerophosphserine transport via diffusion (extracellular to periplasm) (G3PStex)
   Glycerophosphoserine [extracellular space] ⇌ Glycerophosphoserine [periplasm]
   Genes: WP_025421567.1 or WP_025422788.1

110. Glucose 6-phosphate transport via diffusion (extracellular to periplasm) (G6Ptex)
   D-Glucose 6-phosphate [extracellular space] ⇌ D-Glucose 6-phosphate [periplasm]
   Genes: WP_025421567.1 or WP_025422788.1

111. D-galactose 1-phosphate transport via diffusion (extracellular to periplasm) (GAL1Ptex)
   Alpha-D-Galactose 1-phosphate [extracellular space] ⇌ Alpha-D-Galactose 1-phosphate [periplasm]
   Genes: WP_025421567.1 or WP_025422788.1

112. Beta D-galactose transport via diffusion (extracellular to periplasm) (GALBDtex)
   Beta D-Galactose [extracellular space] ⇌ Beta D-Galactose [periplasm]
   Genes: WP_025421567.1 or WP_025422788.1

113. D-galactonate transport via diffusion (extracellular to periplasm) (GALCTNtex)
   D-Galactonate [extracellular space] ⇌ D-Galactonate [periplasm]
   Genes: WP_025421567.1 or WP_025422788.1

114. D-galactarte transport via diffusion (extracellular to periplasm) (GALCTtex)
   D-Galactarate [extracellular space] ⇌ D-Galactarate [periplasm]
   Genes: WP_025421567.1 or WP_025422788.1

115. D-galactose transport via diffusion (extracellular to periplasm) (GALtex)
   D-Galactose [extracellular space] ⇌ D-Galactose [periplasm]
   Genes: WP_025421567.1 or WP_025422788.1

116. Galactitol transport via diffusion (extracellular to periplasm) (GALTtex)
   Galactitol [extracellular space] ⇌ Galactitol [periplasm]
   Genes: WP_025421567.1 or WP_025422788.1

117. D-galacturonate transport via diffusion (extracellular to periplasm) (GALURtex)
   D-Galacturonate [extracellular space] ⇌ D-Galacturonate [periplasm]
   Genes: WP_025421567.1 or WP_025422788.1

118. D-glucosamine 6-phosphate transport via diffusion (extracellular to periplasm) (GAMAN6Ptex)
   D-Glucosamine 6-phosphate [extracellular space] ⇌ D-Glucosamine 6-phosphate [periplasm]
   Genes: WP_025421567.1 or WP_025422788.1

119. D-glucosamine transport via diffusion (extracellular to periplasm) (GAMtex)
   D-Glucosamine [extracellular space] ⇌ D-Glucosamine [periplasm]
   Genes: WP_025421567.1 or WP_025422788.1

120. GDP transport via diffusion (extracellular to periplasm) (GDPtex)
   GDP [extracellular space] ⇌ GDP [periplasm]
   Genes: WP_025421567.1 or WP_025422788.1

121. D-gluconate transport via diffusion (extracellular to periplasm) (GLCNtex)
   D-Gluconate [extracellular space] ⇌ D-Gluconate [periplasm]
   Genes: WP_025421567.1 or WP_025422788.1

122. D-glucarate transport via diffusion (extracellular to periplasm) (GLCRtex)
   D-Glucarate [extracellular space] ⇌ D-Glucarate [periplasm]
   Genes: WP_025421567.1 or WP_025422788.1

123. Glucose transport via diffusion (extracellular to periplasm) (GLCtex)
   D-Glucose [extracellular space] ⇌ D-Glucose [periplasm]
   Genes: WP_025421567.1 or WP_025422788.1 or WP_025424354.1

124. D-glucuronate 1-phosphate transport via diffusion (extracellular to periplasm) (GLCUR1Ptex)
   D-Glucuronate 1-phosphate [extracellular space] ⇌ D-Glucuronate 1-phosphate [periplasm]
   Genes: WP_025421567.1 or WP_025422788.1

125. D-glucuronat transport via diffusion (extracellular to periplasm) (GLCURtex)
   D-Glucuronate [extracellular space] ⇌ D-Glucuronate [periplasm]
   Genes: WP_025421567.1 or WP_025422788.1

126. L-glutamine transport via diffusion (extracellular to periplasm) (GLNtex)
   L-Glutamine [extracellular space] ⇌ L-Glutamine [periplasm]
   Genes: WP_025421567.1 or WP_025422788.1

127. L-glutamate transport via diffusion (extracellular to periplasm) (GLUtex)
   L-Glutamate [extracellular space] ⇌ L-Glutamate [periplasm]
   Genes: WP_025421567.1 or WP_025422788.1

128. Glyceraldehyde transport via diffusion (extracellular to periplasm) (GLYALDtex)
   D-Glyceraldehyde [extracellular space] ⇌ D-Glyceraldehyde [periplasm]
   Genes: WP_025421567.1 or WP_025422788.1

129. Glycine betaine transport via diffusion (extracellular to periplasm) (GLYBtex)
   Glycine betaine [extracellular space] ⇌ Glycine betaine [periplasm]
   Genes: WP_025421567.1 or WP_025422788.1